UDP-N-acetyl-alpha-D-glucosamine biosynthesis in Clostridium fermenticellae

Class: Nucleotide-sugar biosynthesis. Proteins placed by automatic annotation (unreviewed entries).

Sub-pathway: UDP-N-acetyl-alpha-D-glucosamine from N-acetyl-alpha-D-glucosamine 1-phosphate
Step 1 of 1: UDP-N-acetylglucosamine diphosphorylase (EC 2.7.7.23); glucosamine-1-phosphate N-acetyltransferase (EC 2.3.1.157). Genes: glmU (D4Z93_12550, A0A386H6A4)
  N-acetyl-alpha-D-glucosamine 1-phosphate + UTP + H(+) = UDP-N-acetyl-alpha-D-glucosamine + diphosphate [RHEA:13509]
  alpha-D-glucosamine 1-phosphate + acetyl-CoA = N-acetyl-alpha-D-glucosamine 1-phosphate + CoA + H(+) [RHEA:13725]
